Polyketide sugar unit biosynthesis - Stratiformator vulcanicus
KEGG pathway svp00523
Organism: Stratiformator vulcanicus (Prokaryotes > Bacteria > Planctomycetota > Stratiformator)
Derived from the reference map by orthology, which does not show that the pathway is active here.
Only part of this genome's gene assignments is listed here.
Class: Metabolism > Metabolism of terpenoids and polyketides

## Reactions
* dTDP-4-dehydro-beta-L-rhamnose => dTDP-L-rhamnose. dTDP-L-rhamnose + NADP+ <=> dTDP-4-dehydro-beta-L-rhamnose + NADPH + H+ (R02777, EC 1.1.1.133). Catalysed by dTDP-4-dehydrorhamnose reductase: Pan189_13020.
